Pathway: beta-Alanine metabolism - Strix uralensis (Ural owl)
KEGG pathway sura00410
Organism: Strix uralensis (Ural owl) (Eukaryotes > Animals > Birds > Strigiformes)
Derived from the reference map by orthology, which does not show that the pathway is active here.
Only part of this genome's gene assignments is listed here.
Class: Metabolism > Metabolism of other amino acids

Pyrimidine degradation, uracil => beta-alanine, thymine => 3-aminoisobutanoate (module M00046, complete in this genome):
Step 1: Uracil <=> 5,6-Dihydrouracil. 5,6-Dihydrouracil + NADP+ <=> Uracil + NADPH + H+ (R00978, EC 1.3.1.2). Catalysed by dihydropyrimidine dehydrogenase (NADP+): DPYD (141946836).
Step 2: 5,6-Dihydrouracil <=> 3-Ureidopropionate. 5,6-Dihydrouracil + H2O <=> 3-Ureidopropionate (R02269, EC 3.5.2.2). Catalysed by dihydropyrimidinase: DPYS (141954636).
Step 3: 3-Ureidopropionate <=> beta-Alanine. 3-Ureidopropionate + H2O <=> beta-Alanine + CO2 + Ammonia (R00905, EC 3.5.1.6). Catalysed by beta-ureidopropionase: UPB1 (141951396).
Step 4: New starting compound: Thymine => (R)-5,6-Dihydrothymine. (R)-5,6-Dihydrothymine + NADP+ <=> Thymine + NADPH + H+ (R01415, EC 1.3.1.2). Catalysed by dihydropyrimidine dehydrogenase (NADP+): DPYD.
Step 5: (R)-5,6-Dihydrothymine => (R)-3-Ureidoisobutyrate. (R)-5,6-Dihydrothymine + H2O <=> (R)-3-Ureidoisobutyrate (R03055, EC 3.5.2.2). Catalysed by dihydropyrimidinase: DPYS.
Step 6: (R)-3-Ureidoisobutyrate => (R)-3-Amino-2-methylpropanoate. (R)-3-Ureidoisobutyrate + H2O <=> (R)-3-Amino-2-methylpropanoate + CO2 + Ammonia (R04666, EC 3.5.1.6). Catalysed by beta-ureidopropionase: UPB1.

Malonate semialdehyde pathway, propanoyl-CoA => acetyl-CoA (module M00013, partly present):
Step 1: Propanoyl-CoA <=> Propenoyl-CoA. Electron-transferring flavoprotein + Propanoyl-CoA <=> Reduced electron-transferring flavoprotein + Propenoyl-CoA (R04432, EC 1.3.8.1). Catalysed by butyryl-CoA dehydrogenase: ACADS (141951032). Alternatively: Propanoyl-CoA + Oxygen <=> Propenoyl-CoA + Hydrogen peroxide (R12356, EC 1.3.3.6). Catalysed by acyl-CoA oxidase: ACOX3 (141942448), ACOX1 (141952261).
Step 2: Propenoyl-CoA <=> 3-Hydroxypropionyl-CoA. 3-Hydroxypropionyl-CoA <=> Propenoyl-CoA + H2O (R03045, EC 4.2.1.17). Catalysed by enoyl-CoA hydratase: ECHS1 (141945696); enoyl-CoA hydratase / 3-hydroxyacyl-CoA dehydrogenase / 3,2-trans-enoyl-CoA isomerase: EHHADH (141947139); enoyl-CoA hydratase / long-chain 3-hydroxyacyl-CoA dehydrogenase: HADHA (141940402).
Step 3: 3-Hydroxypropionyl-CoA <=> 3-Hydroxypropanoate. 3-Hydroxypropanoate + CoA <=> 3-Hydroxypropionyl-CoA + H2O (R03158, EC 3.1.2.4). Catalysed by 3-hydroxyisobutyryl-CoA hydrolase: HIBCH (141945120).
Step 4: 3-Hydroxypropanoate <=> 3-Oxopropanoate. Reaction R01608.
Step 5: 3-Oxopropanoate => Acetyl-CoA. 3-Oxopropanoate + CoA + NAD+ <=> Acetyl-CoA + CO2 + NADH + H+ (R00705, EC 1.2.1.18, 1.2.1.27). Catalysed by malonate-semialdehyde dehydrogenase (acetylating) / methylmalonate-semialdehyde dehydrogenase: ALDH6A1 (141943306). Alternatively: 3-Oxopropanoate + CoA + NADP+ <=> Acetyl-CoA + CO2 + NADPH + H+ (R00706, EC 1.2.1.18). Catalysed by malonate-semialdehyde dehydrogenase (acetylating) / methylmalonate-semialdehyde dehydrogenase: ALDH6A1.

Further reactions:
- beta-Alanine <=> 3-Oxopropanoate. beta-Alanine + 2-Oxoglutarate <=> 3-Oxopropanoate + L-Glutamate (R00908, EC 2.6.1.19). Catalysed by 4-aminobutyrate aminotransferase / (S)-3-amino-2-methylpropionate transaminase: ABAT (141950931).
- beta-Alanine <=> beta-Alanyl-L-lysine. ATP + L-Lysine + beta-Alanine <=> ADP + Orthophosphate + beta-Alanyl-L-lysine (R00910, EC 6.3.2.11). Catalysed by carnosine synthase: CARNS1 (141950496).
- beta-Alanine => beta-Alanyl-L-arginine. ATP + L-Arginine + beta-Alanine <=> ADP + Orthophosphate + beta-Alanyl-L-arginine (R00912, EC 6.3.2.11). Catalysed by carnosine synthase: CARNS1.
- beta-Alanine => Carnosine. ATP + L-Histidine + beta-Alanine <=> ADP + Orthophosphate + Carnosine (R01164, EC 6.3.2.11). Catalysed by carnosine synthase: CARNS1.
- Carnosine => beta-Alanine + L-Histidine. Carnosine + H2O <=> beta-Alanine + L-Histidine (R01166, EC 3.4.13.18, 3.4.13.20). Catalysed by beta-Ala-His dipeptidase: CNDP1 (141954090); cytosolic nonspecific dipeptidase: CNDP2 (141946819).
- beta-Alanine => beta-Alanyl-N(pi)-methyl-L-histidine. ATP + N(pi)-Methyl-L-histidine + beta-Alanine <=> ADP + Orthophosphate + beta-Alanyl-N(pi)-methyl-L-histidine (R03286, EC 6.3.2.11). Catalysed by carnosine synthase: CARNS1.
- beta-Alanyl-N(pi)-methyl-L-histidine => beta-Alanine. beta-Alanyl-N(pi)-methyl-L-histidine + H2O <=> beta-Alanine + N(pi)-Methyl-L-histidine (R03288, EC 3.4.13.20). Catalysed by beta-Ala-His dipeptidase: CNDP1.
- L-Aspartate => beta-Alanine. L-Aspartate <=> beta-Alanine + CO2 (R00489, EC 4.1.1.15). Catalysed by glutamate decarboxylase: GAD2 (141942675), GAD1 (141945289).
- Malonyl-CoA => Acetyl-CoA. Malonyl-CoA <=> Acetyl-CoA + CO2 (R00233, EC 4.1.1.9). Catalysed by malonyl-CoA decarboxylase: MLYCD (141948732).
- 3-Aminopropanal => beta-Alanine. 3-Aminopropanal + NAD+ + H2O <=> beta-Alanine + NADH + H+ (R00904, EC 1.2.1.3, 1.2.1.5). Catalysed by aldehyde dehydrogenase (NAD+): ALDH2 (141951381), ALDH3A2 (141952422); aldehyde dehydrogenase (NAD(P)+): ALDH3B1 (141950433); aldehyde dehydrogenase family 9 member A1: ALDH9A1 (141946697); aldehyde dehydrogenase family 7 member A1: ALDH7A1 (141937534).
- 4-Aminobutyraldehyde => 4-Aminobutanoate. 4-Aminobutyraldehyde + NAD+ + H2O <=> 4-Aminobutanoate + NADH + H+ (R02549, EC 1.2.1.3). Catalysed by aldehyde dehydrogenase (NAD+): ALDH2, ALDH3A2; aldehyde dehydrogenase family 9 member A1: ALDH9A1; aldehyde dehydrogenase family 7 member A1: ALDH7A1.

Modules complete in this genome:
- Pyrimidine degradation, uracil => beta-alanine, thymine => 3-aminoisobutanoate (M00046)
